N(7)-methylguanine-tRNA biosynthesis in Phytophthora fragariae

Class: tRNA modification. Proteins placed by automatic annotation (unreviewed entries).

Member: tRNA (guanine(46)-N(7))-methyltransferase (EC 2.1.1.33). Genes: PF005_g6342 (A0A6A3T063)
  guanosine(46) in tRNA + S-adenosyl-L-methionine = N(7)-methylguanosine(46) in tRNA + S-adenosyl-L-homocysteine [RHEA:42708]
